A KEGG organism pathway
Organism: Thermoflavifilum sp. (Prokaryotes > Bacteria > Bacteroidota > Thermoflavifilum)
The steps and any description are KEGG's general ones. This genome's genes are matched to them by orthology.

Reaction sequence 1:
Step 1: 3-Methyl-2-oxobutanoic acid + Acetyl-CoA => alpha-Isopropylmalate. alpha-Isopropylmalate + CoA <=> Acetyl-CoA + 3-Methyl-2-oxobutanoic acid + H2O (R01213, EC 2.3.3.13). Catalysed by 2-isopropylmalate synthase: IMW88_09360.
Step 2: alpha-Isopropylmalate <=> (2R,3S)-3-Isopropylmalate. alpha-Isopropylmalate <=> 2-Isopropylmaleate + H2O (R03968, EC 4.2.1.33). Catalysed by 3-isopropylmalate/(R)-2-methylmalate dehydratase large subunit: leuC (IMW88_09345); 3-isopropylmalate/(R)-2-methylmalate dehydratase small subunit: leuD (IMW88_09350). Then: (2R,3S)-3-Isopropylmalate <=> 2-Isopropylmaleate + H2O (R04001, EC 4.2.1.33). Catalysed by 3-isopropylmalate/(R)-2-methylmalate dehydratase large subunit: leuC; 3-isopropylmalate/(R)-2-methylmalate dehydratase small subunit: leuD.
Step 3: (2R,3S)-3-Isopropylmalate => 4-Methyl-2-oxopentanoate. (2R,3S)-3-Isopropylmalate + NAD+ <=> (2S)-2-Isopropyl-3-oxosuccinate + NADH + H+ (R04426, EC 1.1.1.85). Catalysed by 3-isopropylmalate dehydrogenase: leuB (IMW88_09355). Then: 4-Methyl-2-oxopentanoate + CO2 <=> (2S)-2-Isopropyl-3-oxosuccinate (R01652). Non-enzymatic.

Reaction sequence 2:
Step 1: Pyruvate => (S)-2-Acetolactate. (S)-2-Acetolactate + CO2 <=> 2 Pyruvate (R00226, EC 2.2.1.6). Catalysed by acetolactate synthase I/II/III large subunit: ilvB (IMW88_00395).
Step 2: (S)-2-Acetolactate <=> 3-Hydroxy-3-methyl-2-oxobutanoic acid (R05071, EC 1.1.1.86). Catalysed by ketol-acid reductoisomerase: ilvC (IMW88_00385).
Step 3: 3-Hydroxy-3-methyl-2-oxobutanoic acid <=> (R)-2,3-Dihydroxy-3-methylbutanoate. (R)-2,3-Dihydroxy-3-methylbutanoate + NADP+ <=> 3-Hydroxy-3-methyl-2-oxobutanoic acid + NADPH + H+ (R04440, EC 1.1.1.86). Catalysed by ketol-acid reductoisomerase: ilvC.
- Alternative to steps 2-3: (S)-2-Acetolactate => (R)-2,3-Dihydroxy-3-methylbutanoate. (R)-2,3-Dihydroxy-3-methylbutanoate + NADP+ <=> (S)-2-Acetolactate + NADPH + H+ (R04439, EC 1.1.1.86). Catalysed by ketol-acid reductoisomerase: ilvC.
Step 4: (R)-2,3-Dihydroxy-3-methylbutanoate => 3-Methyl-2-oxobutanoic acid. (R)-2,3-Dihydroxy-3-methylbutanoate <=> 3-Methyl-2-oxobutanoic acid + H2O (R04441, EC 4.2.1.9). Catalysed by dihydroxy-acid dehydratase: ilvD (IMW88_00400).
Step 5: 3-Methyl-2-oxobutanoic acid => L-Valine. L-Valine + 2-Oxoglutarate <=> 3-Methyl-2-oxobutanoic acid + L-Glutamate (R01214, EC 2.6.1.42). Catalysed by branched-chain amino acid aminotransferase: IMW88_07175, IMW88_07550.
Step 6: New starting compound: 2-Oxobutanoate => (S)-2-Aceto-2-hydroxybutanoate. Pyruvate + 2-Oxobutanoate <=> (S)-2-Aceto-2-hydroxybutanoate + CO2 (R08648, EC 2.2.1.6). Catalysed by acetolactate synthase I/II/III large subunit: ilvB.
Step 7: (S)-2-Aceto-2-hydroxybutanoate <=> (R)-3-Hydroxy-3-methyl-2-oxopentanoate (R05069, EC 1.1.1.86). Catalysed by ketol-acid reductoisomerase: ilvC.
Step 8: (R)-3-Hydroxy-3-methyl-2-oxopentanoate <=> (R)-2,3-Dihydroxy-3-methylpentanoate. (R)-2,3-Dihydroxy-3-methylpentanoate + NADP+ <=> (R)-3-Hydroxy-3-methyl-2-oxopentanoate + NADPH + H+ (R05068, EC 1.1.1.86). Catalysed by ketol-acid reductoisomerase: ilvC.
Step 9: (R)-2,3-Dihydroxy-3-methylpentanoate => (S)-3-Methyl-2-oxopentanoic acid. (R)-2,3-Dihydroxy-3-methylpentanoate <=> (S)-3-Methyl-2-oxopentanoic acid + H2O (R05070, EC 4.2.1.9). Catalysed by dihydroxy-acid dehydratase: ilvD.
Step 10: (S)-3-Methyl-2-oxopentanoic acid => L-Isoleucine. L-Isoleucine + 2-Oxoglutarate <=> (S)-3-Methyl-2-oxopentanoic acid + L-Glutamate (R02199, EC 2.6.1.42). Catalysed by branched-chain amino acid aminotransferase: IMW88_07175, IMW88_07550.

Reaction sequence 3 (genes listed for only part of it):
Step 1: Pyruvate => (R)-2-Methylmalate. Reaction R07399. No gene is listed for this step.
Step 2: (R)-2-Methylmalate => 2-Methylmaleate. (R)-2-Methylmalate <=> 2-Methylmaleate + H2O (R03896, EC 4.2.1.35). Catalysed by 3-isopropylmalate/(R)-2-methylmalate dehydratase large subunit: leuC; 3-isopropylmalate/(R)-2-methylmalate dehydratase small subunit: leuD.
Step 3: 2-Methylmaleate => D-erythro-3-Methylmalate. 2-Methylmaleate + H2O <=> D-erythro-3-Methylmalate (R03898, EC 4.2.1.35). Catalysed by 3-isopropylmalate/(R)-2-methylmalate dehydratase large subunit: leuC; 3-isopropylmalate/(R)-2-methylmalate dehydratase small subunit: leuD.
Step 4: D-erythro-3-Methylmalate => 2-Oxobutanoate. 2-Oxobutanoate + CO2 + NADH + H+ <=> D-erythro-3-Methylmalate + NAD+ (R00994, EC 1.1.1.85). Catalysed by 3-isopropylmalate dehydrogenase: leuB.

Further reactions:
- L-Threonine => 2-Oxobutanoate. L-Threonine <=> 2-Oxobutanoate + Ammonia (R00996, EC 4.3.1.19). Catalysed by threonine dehydratase: ilvA (IMW88_00380).
- L-Leucine <=> 4-Methyl-2-oxopentanoate. L-Leucine + 2-Oxoglutarate <=> 4-Methyl-2-oxopentanoate + L-Glutamate (R01090, EC 2.6.1.42). Catalysed by branched-chain amino acid aminotransferase: IMW88_07175, IMW88_07550.

This pathway is Valine, leucine and isoleucine biosynthesis - Thermoflavifilum sp..
KEGG pathway theo00290
Class: Metabolism > Amino acid metabolism

Modules complete in this genome:
- Leucine biosynthesis, 2-oxoisovalerate => 2-oxoisocaproate (M00432)
